Organism: Setaria italica
Source: MapMan bin assignment (PLAZA 5.0)

Subgroup 1 (11):
Seita.5G325900, Seita.1G120800, Seita.7G196300, Seita.2G314800, Seita.5G381900, Seita.1G287800, Seita.2G294500, Seita.3G221100, Seita.3G148800, Seita.9G333500, Seita.5G268000

Subgroup 2 (1):
Seita.9G417500

Subgroup 3 (2):
Seita.9G146800, Seita.2G028000

MapMan bin: Multi-process regulation > Rop-GTPase regulatory system > RopGEF guanine nucleotide exchange factor activities
Identifier: 27.4.3
Parent bin: Multi-process regulation > Rop-GTPase regulatory system
Child terms with annotated genes: Multi-process regulation > Rop-GTPase regulatory system > RopGEF guanine nucleotide exchange factor activities > exchange factor (PRONE) (11); Multi-process regulation > Rop-GTPase regulatory system > RopGEF guanine nucleotide exchange factor activities > exchange factor (DHR2) (1); Multi-process regulation > Rop-GTPase regulatory system > RopGEF guanine nucleotide exchange factor activities > exchange factor (SWAP70) (2)
